UDP-N-acetyl-alpha-D-glucosamine biosynthesis in Amphibalanus amphitrite

Class: Nucleotide-sugar biosynthesis. Proteins placed by automatic annotation (unreviewed entries).

Sub-pathway: N-acetyl-alpha-D-glucosamine 1-phosphate from alpha-D-glucosamine 6-phosphate (route I)
Step 1 of 2: glucosamine-phosphate N-acetyltransferase (EC 2.3.1.4). Genes: FJT64_006959 (A0A6A4W0C8), FJT64_004767 (A0A6A4W492)
  D-glucosamine 6-phosphate + acetyl-CoA = N-acetyl-D-glucosamine 6-phosphate + CoA + H(+) [RHEA:10292]
Step 2 of 2: phosphoacetylglucosamine mutase (EC 5.4.2.3). Genes: PGM3_0 (FJT64_023559, A0A6A4WHK6)
  N-acetyl-alpha-D-glucosamine 1-phosphate = N-acetyl-D-glucosamine 6-phosphate [RHEA:23804]
